UMP biosynthesis via de novo pathway in Algoriphagus ornithinivorans

Class: Pyrimidine metabolism. Proteins placed by automatic annotation (unreviewed entries).

Sub-pathway: (S)-dihydroorotate from bicarbonate
Step 1 of 3: carbamoyl-phosphate synthase (glutamine-hydrolyzing) (EC 6.3.5.5); glutaminase (EC 3.5.1.2). Genes: carA (SAMN04488519_104325, A0A1I5FCV3)
  hydrogencarbonate + L-glutamine + 2 ATP + H2O = carbamoyl phosphate + L-glutamate + 2 ADP + phosphate + 2 H(+) [RHEA:18633]
  L-glutamine + H2O = L-glutamate + NH4(+) [RHEA:15889]
Step 2 of 3: aspartate carbamoyltransferase (EC 2.1.3.2). Genes: pyrB (SAMN04488519_10943, A0A1I5IL30)
  carbamoyl phosphate + L-aspartate = N-carbamoyl-L-aspartate + phosphate + H(+) [RHEA:20013]

Sub-pathway: orotate from (S)-dihydroorotate (quinone route)
Step 1 of 1: dihydroorotate dehydrogenase (quinone) (EC 1.3.5.2). Genes: pyrD (SAMN04488519_104116, A0A1I5EXF5)
  (S)-dihydroorotate + a quinone = orotate + a quinol [RHEA:30187]

Sub-pathway: UMP from orotate
Step 1 of 2: orotate phosphoribosyltransferase (EC 2.4.2.10). Genes: pyrE (SAMN04488519_11076, A0A1I5IW53)
  orotidine 5'-phosphate + diphosphate = orotate + 5-phospho-alpha-D-ribose 1-diphosphate [RHEA:10380]
Step 2 of 2: orotidine-5'-phosphate decarboxylase (EC 4.1.1.23). Genes: pyrF (SAMN04488519_104230, A0A1I5F672)
  orotidine 5'-phosphate + H(+) = UMP + CO2 [RHEA:11596]
